# Cell cycle organisation > mitosis and meiosis > chromosome segregation > centromere assembly and maintenance > chromosome passenger complex (CPC)

Organism: Lotus japonicus
Source: MapMan bin assignment (PLAZA 5.0)

Cell cycle organisation > mitosis and meiosis > chromosome segregation > centromere assembly and maintenance > chromosome passenger complex (CPC) > kinase component beta-AURORA (1):
Lj5g0026295

Cell cycle organisation > mitosis and meiosis > chromosome segregation > centromere assembly and maintenance > chromosome passenger complex (CPC) > component INCENP/WYRD (1):
Lj5g0000015

Cell cycle organisation > mitosis and meiosis > chromosome segregation > centromere assembly and maintenance > chromosome passenger complex (CPC) > component BORR (2):
Lj6g0018564, Lj3g0008934

Identifier: 13.3.2.2.1
Parent bin: Cell cycle organisation > mitosis and meiosis > chromosome segregation > centromere assembly and maintenance
Child terms with annotated genes: Cell cycle organisation > mitosis and meiosis > chromosome segregation > centromere assembly and maintenance > chromosome passenger complex (CPC) > kinase component beta-AURORA (1); Cell cycle organisation > mitosis and meiosis > chromosome segregation > centromere assembly and maintenance > chromosome passenger complex (CPC) > component INCENP/WYRD (1); Cell cycle organisation > mitosis and meiosis > chromosome segregation > centromere assembly and maintenance > chromosome passenger complex (CPC) > component BORR (2)
